A KEGG organism pathway
Organism: Alicyclobacillus acidocaldarius subsp. acidocaldarius DSM 446 (Prokaryotes > Bacteria > Bacilli > Alicyclobacillus)
Projected from a reference pathway through KEGG orthologs, so not all of it need apply to this organism.

[Reactions]
  L-Methionine => S-Adenosyl-L-methionine. Orthophosphate + Diphosphate + S-Adenosyl-L-methionine <=> ATP + L-Methionine + H2O (R00177, EC 2.5.1.6). Catalysed by S-adenosylmethionine synthetase: Aaci_2574.
  cis-beta-D-Glucosyl-2-hydroxycinnamate => cis-2-Hydroxycinnamate. cis-beta-D-Glucosyl-2-hydroxycinnamate + H2O <=> cis-2-Hydroxycinnamate + D-Glucose (R04998, EC 3.2.1.21). Catalysed by beta-glucosidase: Aaci_0332; beta-glucosidase: Aaci_1895.

The pathway described above: Biosynthesis of various plant secondary metabolites - Alicyclobacillus acidocaldarius subsp. acidocaldarius DSM 446
KEGG pathway aac00999
Class: Metabolism > Biosynthesis of other secondary metabolites
